Organism: Microvenator marinus V1718, genome GCF_007993755.1 (Myxococcota); 10 of 12 orthologous groups of one pathway present.

- ModA, ABC-type molybdate transport system, periplasmic component (COG0725): FRD01_RS05625 (WP_146958418.1, 240 aa)
- ModB, ABC-type molybdate transport system, permease component (COG4149): FRD01_RS05560 (WP_146958403.1, 261 aa)
- MoaA, GTP 3',8-cyclase MoaA (COG2896; EC 4.1.99.22): FRD01_RS12615 (WP_146960155.1, 329 aa)
- MoaC, Molybdenum cofactor biosynthesis enzyme MoaC (COG0315; EC 4.6.1.17): FRD01_RS03460 (WP_146957676.1, 166 aa)
- MoaE, Molybdopterin synthase catalytic subunit MoaE (COG0314; EC 2.8.1.12): FRD01_RS04575 (WP_249756004.1, 217 aa)
- MoaD, Molybdopterin synthase sulfur carrier subunit MoaD (COG1977; EC 2.8.1.12): FRD01_RS04575 (WP_249756004.1, 217 aa)
- MobA, Molybdopterin-guanine dinucleotide biosynthesis protein A (COG0746; EC 2.7.7.77): FRD01_RS08705 (WP_249756120.1, 189 aa)
- ThiF, Molybdopterin biosynthesis adenylyltransferase (COG0476; EC 2.7.7.80): FRD01_RS02800 (WP_146957446.1, 364 aa)
- MoeA, Molybdopterin Mo-transferase (COG0303; EC 2.10.1.1): FRD01_RS21185 (WP_146962939.1, 393 aa)
- MoaB, Molybdopterin adenylyltransferase MoaB/MogA (COG0521; EC 2.7.7.75): FRD01_RS14065 (WP_146960671.1, 177 aa)
Not found in this genome: ModC (COG4148), MobB (COG1763)

Pathway or system: Molybdopterin biosynthesis.
